Pathway: Peptidoglycan biosynthesis - Arcanobacterium phocisimile
KEGG pathway apho00550
Organism: Arcanobacterium phocisimile (Prokaryotes > Bacteria > Actinomycetota > Arcanobacterium)
Derived from the reference map by orthology, which does not show that the pathway is active here.
Class: Metabolism > Glycan biosynthesis and metabolism

Reactions
- UDP-N-acetyl-alpha-D-glucosamine => UDP-N-acetyl-3-(1-carboxyvinyl)-D-glucosamine. Phosphoenolpyruvate + UDP-N-acetyl-alpha-D-glucosamine <=> UDP-N-acetyl-3-(1-carboxyvinyl)-D-glucosamine + Orthophosphate (R00660, EC 2.5.1.7). Catalysed by UDP-N-acetylglucosamine 1-carboxyvinyltransferase: murA (JTE88_05535).
- UDP-N-acetyl-3-(1-carboxyvinyl)-D-glucosamine => UDP-N-acetylmuramate. UDP-N-acetylmuramate + NAD+ <=> UDP-N-acetyl-3-(1-carboxyvinyl)-D-glucosamine + NADH + H+ (R03191, EC 1.3.1.98). Catalysed by UDP-N-acetylmuramate dehydrogenase: JTE88_07140.
- UDP-N-acetylmuramate => UDP-N-acetylmuramoyl-L-alanine. ATP + UDP-N-acetylmuramate + L-Alanine <=> ADP + Orthophosphate + UDP-N-acetylmuramoyl-L-alanine (R03193, EC 6.3.2.8). Catalysed by UDP-N-acetylmuramate--alanine ligase: JTE88_03320.
- UDP-N-acetylmuramoyl-L-alanine => UDP-N-acetylmuramoyl-L-alanyl-D-glutamate. ATP + UDP-N-acetylmuramoyl-L-alanine + D-Glutamate <=> ADP + Orthophosphate + UDP-N-acetylmuramoyl-L-alanyl-D-glutamate (R02783, EC 6.3.2.9). Catalysed by UDP-N-acetylmuramoylalanine--D-glutamate ligase: murD (JTE88_03305).
- UDP-N-acetylmuramoyl-L-alanyl-gamma-D-glutamyl-L-lysine + D-Alanyl-D-alanine => UDPMurNAc(oyl-L-Ala-D-gamma-Glu-L-Lys-D-Ala-D-Ala). ATP + UDP-N-acetylmuramoyl-L-alanyl-gamma-D-glutamyl-L-lysine + D-Alanyl-D-alanine <=> ADP + Orthophosphate + UDPMurNAc(oyl-L-Ala-D-gamma-Glu-L-Lys-D-Ala-D-Ala) (R04573, EC 6.3.2.10). Catalysed by UDP-N-acetylmuramoyl-tripeptide--D-alanyl-D-alanine ligase: JTE88_03295.
- UDPMurNAc(oyl-L-Ala-D-gamma-Glu-L-Lys-D-Ala-D-Ala) + di-trans,poly-cis-Undecaprenyl phosphate => MurAc(oyl-L-Ala-D-gamma-Glu-L-Lys-D-Ala-D-Ala)-diphospho-undecaprenol. UDPMurNAc(oyl-L-Ala-D-gamma-Glu-L-Lys-D-Ala-D-Ala) + di-trans,poly-cis-Undecaprenyl phosphate <=> UMP + MurAc(oyl-L-Ala-D-gamma-Glu-L-Lys-D-Ala-D-Ala)-diphospho-undecaprenol (R05629, EC 2.7.8.13). Catalysed by phospho-N-acetylmuramoyl-pentapeptide-transferase: JTE88_03300.
- MurAc(oyl-L-Ala-D-gamma-Glu-L-Lys-D-Ala-D-Ala)-diphospho-undecaprenol => Undecaprenyl-diphospho-N-acetylmuramoyl-(N-acetylglucosamine)-L-alanyl-gamma-D-glutamyl-L-lysyl-D-alanyl-D-alanine. MurAc(oyl-L-Ala-D-gamma-Glu-L-Lys-D-Ala-D-Ala)-diphospho-undecaprenol + UDP-N-acetyl-alpha-D-glucosamine <=> Undecaprenyl-diphospho-N-acetylmuramoyl-(N-acetylglucosamine)-L-alanyl-gamma-D-glutamyl-L-lysyl-D-alanyl-D-alanine + UDP (R05662, EC 2.4.1.227). Catalysed by UDP-N-acetylglucosamine--N-acetylmuramyl-(pentapeptide) pyrophosphoryl-undecaprenol N-acetylglucosamine transferase: JTE88_03315.
- Undecaprenyl-diphospho-N-acetylmuramoyl-(N-acetylglucosamine)-L-alanyl-gamma-D-glutamyl-L-lysyl-D-alanyl-D-alanine => Undecaprenyl-diphospho-N-acetylmuramoyl-(N-acetylglucosamine)-L-alanyl-D-isoglutaminyl-L-lysyl-D-alanyl-D-alanine. ATP + Undecaprenyl-diphospho-N-acetylmuramoyl-(N-acetylglucosamine)-L-alanyl-gamma-D-glutamyl-L-lysyl-D-alanyl-D-alanine + Ammonia <=> ADP + Orthophosphate + Undecaprenyl-diphospho-N-acetylmuramoyl-(N-acetylglucosamine)-L-alanyl-D-isoglutaminyl-L-lysyl-D-alanyl-D-alanine (R05030, EC 6.3.5.13). Catalysed by lipid II isoglutaminyl synthase (glutamine-hydrolysing): JTE88_08780; lipid II isoglutaminyl synthase (glutamine-hydrolysing): JTE88_08775.
- Undecaprenyl-diphospho-N-acetylmuramoyl-(N-acetylglucosamine)-L-alanyl-gamma-D-glutamyl-L-lysyl-D-alanyl-D-alanine => Undecaprenyl-diphospho-N-acetylmuramoyl-(N-acetylglucosamine)-L-alanyl-gamma-D-glutamyl-L-lysyl-(L-alanyl)-D-alanyl-D-alanine. L-Alanyl-tRNA + Undecaprenyl-diphospho-N-acetylmuramoyl-(N-acetylglucosamine)-L-alanyl-gamma-D-glutamyl-L-lysyl-D-alanyl-D-alanine <=> tRNA(Ala) + Undecaprenyl-diphospho-N-acetylmuramoyl-(N-acetylglucosamine)-L-alanyl-gamma-D-glutamyl-L-lysyl-(L-alanyl)-D-alanyl-D-alanine (R08779, EC 2.3.2.10). Catalysed by serine/alanine adding enzyme: JTE88_00775.
- UDP-N-acetylmuramoyl-L-alanyl-D-glutamate => UDP-N-acetylmuramoyl-L-alanyl-gamma-D-glutamyl-meso-2,6-diaminopimelate. ATP + UDP-N-acetylmuramoyl-L-alanyl-D-glutamate + meso-2,6-Diaminoheptanedioate <=> ADP + Orthophosphate + UDP-N-acetylmuramoyl-L-alanyl-gamma-D-glutamyl-meso-2,6-diaminopimelate (R02788, EC 6.3.2.13). Catalysed by UDP-N-acetylmuramoyl-L-alanyl-D-glutamate--2,6-diaminopimelate ligase: JTE88_03290.
- UDP-N-acetylmuramoyl-L-alanyl-gamma-D-glutamyl-meso-2,6-diaminopimelate + D-Alanyl-D-alanine => UDP-N-acetylmuramoyl-L-alanyl-D-glutamyl-6-carboxy-L-lysyl-D-alanyl-D-alanine. ATP + UDP-N-acetylmuramoyl-L-alanyl-gamma-D-glutamyl-meso-2,6-diaminopimelate + D-Alanyl-D-alanine <=> ADP + Orthophosphate + UDP-N-acetylmuramoyl-L-alanyl-D-glutamyl-6-carboxy-L-lysyl-D-alanyl-D-alanine (R04617, EC 6.3.2.10). Catalysed by UDP-N-acetylmuramoyl-tripeptide--D-alanyl-D-alanine ligase: JTE88_03295.
- UDP-N-acetylmuramoyl-L-alanyl-D-glutamyl-6-carboxy-L-lysyl-D-alanyl-D-alanine + di-trans,poly-cis-Undecaprenyl phosphate => Undecaprenyl-diphospho-N-acetylmuramoyl-L-alanyl-D-glutamyl-meso-2,6-diaminopimeloyl-D-alanyl-D-alanine. UDP-N-acetylmuramoyl-L-alanyl-D-glutamyl-6-carboxy-L-lysyl-D-alanyl-D-alanine + di-trans,poly-cis-Undecaprenyl phosphate <=> UMP + Undecaprenyl-diphospho-N-acetylmuramoyl-L-alanyl-D-glutamyl-meso-2,6-diaminopimeloyl-D-alanyl-D-alanine (R05630, EC 2.7.8.13). Catalysed by phospho-N-acetylmuramoyl-pentapeptide-transferase: JTE88_03300.
- Undecaprenyl-diphospho-N-acetylmuramoyl-L-alanyl-D-glutamyl-meso-2,6-diaminopimeloyl-D-alanyl-D-alanine => Undecaprenyl-diphospho-N-acetylmuramoyl-(N-acetylglucosamine)-L-alanyl-D-glutamyl-meso-2,6-diaminopimeloyl-D-alanyl-D-alanine. Undecaprenyl-diphospho-N-acetylmuramoyl-L-alanyl-D-glutamyl-meso-2,6-diaminopimeloyl-D-alanyl-D-alanine + UDP-N-acetyl-alpha-D-glucosamine <=> Undecaprenyl-diphospho-N-acetylmuramoyl-(N-acetylglucosamine)-L-alanyl-D-glutamyl-meso-2,6-diaminopimeloyl-D-alanyl-D-alanine + UDP (R05032, EC 2.4.1.227). Catalysed by UDP-N-acetylglucosamine--N-acetylmuramyl-(pentapeptide) pyrophosphoryl-undecaprenol N-acetylglucosamine transferase: JTE88_03315.
- UDP-N-acetyl-3-(1-carboxyvinyl)-D-glucosamine => UDP-N-acetylmuramate. UDP-N-acetylmuramate + NADP+ <=> UDP-N-acetyl-3-(1-carboxyvinyl)-D-glucosamine + NADPH + H+ (R03192, EC 1.3.1.98). Catalysed by UDP-N-acetylmuramate dehydrogenase: JTE88_07140.
- D-Alanine <=> D-Alanyl-D-alanine. ATP + 2 D-Alanine <=> ADP + Orthophosphate + D-Alanyl-D-alanine (R01150, EC 6.3.2.4). Catalysed by D-alanine-D-alanine ligase: JTE88_05525.
- trans,trans-Farnesyl diphosphate => di-trans,poly-cis-Undecaprenyl diphosphate. trans,trans-Farnesyl diphosphate + 8 Isopentenyl diphosphate <=> di-trans,poly-cis-Undecaprenyl diphosphate + 8 Diphosphate (R06447, EC 2.5.1.31). Catalysed by undecaprenyl diphosphate synthase: JTE88_05005.
- di-trans,poly-cis-Undecaprenyl diphosphate => di-trans,poly-cis-Undecaprenyl phosphate. di-trans,poly-cis-Undecaprenyl diphosphate + H2O <=> di-trans,poly-cis-Undecaprenyl phosphate + Orthophosphate (R05627, EC 3.6.1.27). Catalysed by undecaprenyl-diphosphatase: JTE88_04645.

Other genes on the map
- JTE88_00430: FtsW/RodA/SpoVE family cell cycle protein [K03588; EC 2.4.99.28]
- JTE88_03310: cell division protein FtsW [K03588; EC 2.4.99.28]
- JTE88_03285: penicillin-binding protein 2 [K03587; EC 3.4.16.4]
- JTE88_00425: penicillin-binding protein [K05364]
- dacB (JTE88_01235): D-alanyl-D-alanine carboxypeptidase/D-alanyl-D-alanine-endopeptidase [K07259; EC 3.4.16.4, 3.4.21.-]
